Protoheme biosynthesis in Mesorhizobium tamadayense

Class: Porphyrin-containing compound metabolism. Proteins placed by automatic annotation (unreviewed entries).

Sub-pathway: protoheme from protoporphyrin-IX
Step 1 of 1: protoporphyrin ferrochelatase (EC 4.98.1.1); coproporphyrin ferrochelatase (EC 4.99.1.9). Genes: hemH (EH240_01020, A0A3P3GBN4)
  heme b + 2 H(+) = protoporphyrin IX + Fe(2+) [RHEA:22584]
  Fe-coproporphyrin III + 2 H(+) = coproporphyrin III + Fe(2+) [RHEA:49572]
